Lysine biosynthesis in Streptacidiphilus oryzae TH49
Subsystem of EMBL GEMs Streptacidiphilus oryzae TH49, a genome-scale metabolic model of Streptacidiphilus oryzae TH49. It holds 3 reactions and 2 genes.
The model file names no subsystems; reactions are grouped by the subsystem or pathway that their identifiers have in BiGG, VMH, KEGG or MetaCyc, so a group may be only a fragment of its pathway.

1. L-2,3,4,5-tetrahydrodipicolinate N2-acetyltransferase (THPAT), EC 2.3.1.89
   Acetyl-CoA + H2O + 2,3,4,5-Tetrahydrodipicolinate → CoA + N-Acetyl-L-2-amino-6-oxopimelate  (cytosol)
   Genes: WP_084704659.1

2. E N-acetyl-L,L-diaminopimelate aminotransferase (ADAPAT), EC 2.6.1.-
   L-Glutamate + N-Acetyl-L-2-amino-6-oxopimelate ⇌ 2-Oxoglutarate + N6-Acetyl-LL-2,6-diaminoheptanedioate  (cytosol)
   Genes: WP_084704580.1

3. N-acetyl-L,L-diaminopimelate deacetylase (DAPDA), EC 3.5.1.47
   H2O + N6-Acetyl-LL-2,6-diaminoheptanedioate ⇌ LL-2,6-Diaminoheptanedioate + Acetate  (cytosol)

Genes: WP_084704580.1, WP_084704659.1